Acetyl-CoA biosynthesis in Terriglobus albidus

Class: Metabolic intermediate biosynthesis. Proteins placed by automatic annotation (unreviewed entries).

Sub-pathway: acetyl-CoA from acetate
Step 1 of 2: acetate kinase (EC 2.7.2.1). Genes: ackA (FTW19_02755, A0A5B9E972)
  acetate + ATP = acetyl phosphate + ADP [RHEA:11352]
